Respiration in Nigerium massiliense SIT5
Subsystem of AGORA2 Nigerium massiliense SIT5, a genome-scale metabolic model of Nigerium massiliense SIT5, version 2.01. It holds 11 reactions and 35 genes.
Reactions are grouped by the subsystem they have in other AGORA2 strains.

reaction | equation | compartment | EC | gene rule | PMID
ATP synthase (four protons for one ATP) | ADP [cytoplasm] + 4 H+ [extracellular] + phosphate [cytoplasm] -> ATP [cytoplasm] + H2O [cytoplasm] + 3 H+ [cytoplasm] | several | 3.6.3.14 | BN1187_RS06990 and BN1187_RS06995 and BN1187_RS06980 and unknown gene and BN1187_RS06985 and unknown genes and BN1187_RS06975 | -
cytochrome oxidase bd (ubiquinol-8: 2 protons) | 2 H+ [cytoplasm] + 0.5 O2 [cytoplasm] + Ubiquinol-8 [cytoplasm] -> H2O [cytoplasm] + 2 H+ [extracellular] + Ubiquinone-8 [cytoplasm] | several | 1.10.3.14 | (BN1187_RS12945 and BN1187_RS12950) or unknown genes and BN1187_RS00190 and unknown genes or (BN1187_RS11350 and unknown genes and BN1187_RS11345) or unknown genes and BN1187_RS12955 and BN1187_RS12960) | -
hydrogenase (ubiquinone-8: 2 protons) | Hydrogen [cytoplasm] + 2 H+ [cytoplasm] + Ubiquinone-8 [cytoplasm] -> 2 H+ [extracellular] + Ubiquinol-8 [cytoplasm] | several | 1.12.99.6 | unknown genes and BN1187_RS12945 and unknown genes | -
NADH dehydrogenase (ubiquinone-8 ) | H+ + NADH + Ubiquinone-8 -> NAD+ + Ubiquinol-8 | cytoplasm | 1.6.5.3 | BN1187_RS03680 | -
NADH dehydrogenase (ubiquinone-8 & 3.5 protons) | 4.5 H+ [cytoplasm] + NADH [cytoplasm] + Ubiquinone-8 [cytoplasm] -> 3.5 H+ [extracellular] + NAD+ [cytoplasm] + Ubiquinol-8 [cytoplasm] | several | 1.6.5.3 | BN1187_RS01770 and BN1187_RS01730 and BN1187_RS01765 and (BN1187_RS01785 or BN1187_RS01635) and BN1187_RS01735 and BN1187_RS01790 and BN1187_RS01725 and BN1187_RS01745 and (BN1187_RS01780 or BN1187_RS01640) and (BN1187_RS01750 or BN1187_RS01645) and BN1187_RS01760 and BN1187_RS01755 and (BN1187_RS03240 or BN1187_RS01775) and BN1187_RS01740 | -
NADH dehydrogenase (demethylmenaquinone-8 & 0 protons) | 2-Demethylmenaquinone 8 + H+ + NADH -> 2-Demethylmenaquinol 8 + NAD+ | cytoplasm | 1.6.5.3 | BN1187_RS03680 | -
cytochrome-c oxidase (2 protons) | 2 Ferrocytochrome C + 2 H+ + 0.5 O2 -> 2 Ferricytochrome c + H2O | cytoplasm | 1.9.3.1 | BN1187_RS11400 or BN1187_RS11395 or BN1187_RS11335 | -
Cytochrome c nitrite reductase | 6 Ferricytochrome c + 2 H2O + Ammonium <-> 6 Ferrocytochrome C + 8 H+ + Nitrite | cytoplasm | 1.7.2.2 | BN1187_RS05025 | -
cytochrome-c oxidase (H+/e- = 2) | 2 Ferrocytochrome C [cytoplasm] + 6 H+ [cytoplasm] + 0.5 O2 [cytoplasm] -> 2 Ferricytochrome c [cytoplasm] + H2O [cytoplasm] + 4 H+ [extracellular] | several | 1.9.3.1 | BN1187_RS11400 and BN1187_RS11335 and BN1187_RS11395 and unknown gene | -
cytochrome oxidase bd (menaquinol-8: 2 protons) | 2 H+ [cytoplasm] + Menaquinol 8 [cytoplasm] + 0.5 O2 [cytoplasm] -> H2O [cytoplasm] + 2 H+ [extracellular] + Menaquinone 8 [cytoplasm] | several | 1.10.3.12 | BN1187_RS11350 or BN1187_RS12945 or BN1187_RS11345 or BN1187_RS12950 or BN1187_RS00190 | -
NADH dehydrogenase (menaquinone-8 & 0 protons) | H+ + Menaquinone 8 + NADH -> Menaquinol 8 + NAD+ | cytoplasm | 1.6.5.3 | BN1187_RS03680 | -